L-valine degradation in Psophia crepitans

Class: Amino-acid degradation. Proteins placed by automatic annotation (unreviewed entries).

Member: 3-hydroxyisobutyryl-CoA hydrolase (EC 3.1.2.4). Genes: Hibch (PSOCRE_R10536, A0A7K9XGM7)
  3-hydroxy-2-methylpropanoyl-CoA + H2O = 3-hydroxy-2-methylpropanoate + CoA + H(+) [RHEA:20888]
